A KEGG organism pathway
Organism: Emydura macquarii macquarii (eastern short-necked turtle) (Eukaryotes > Animals > Reptiles > Testudines)
Projected from a reference pathway through KEGG orthologs, so not all of it need apply to this organism.
Only part of this genome's gene assignments is listed here.

Reactions:
Pyruvate + Thiamin diphosphate => 2-(alpha-Hydroxyethyl)thiamine diphosphate. Pyruvate + Thiamin diphosphate <=> 2-(alpha-Hydroxyethyl)thiamine diphosphate + CO2 (R00014, EC 1.2.4.1). Catalysed by pyruvate dehydrogenase E1 component subunit beta: PDHB (137148442).
2-(alpha-Hydroxyethyl)thiamine diphosphate + Enzyme N6-(lipoyl)lysine <=> [Dihydrolipoyllysine-residue acetyltransferase] S-acetyldihydrolipoyllysine + Thiamin diphosphate (R03270, EC 1.2.4.1). Catalysed by pyruvate dehydrogenase E1 component subunit beta: PDHB.
[Dihydrolipoyllysine-residue acetyltransferase] S-acetyldihydrolipoyllysine <=> Acetyl-CoA + Enzyme N6-(dihydrolipoyl)lysine. Acetyl-CoA + Enzyme N6-(dihydrolipoyl)lysine <=> CoA + [Dihydrolipoyllysine-residue acetyltransferase] S-acetyldihydrolipoyllysine (R02569, EC 2.3.1.12). Catalysed by pyruvate dehydrogenase E2 component (dihydrolipoyllysine-residue acetyltransferase): DLAT (137164550).
Enzyme N6-(dihydrolipoyl)lysine <=> Enzyme N6-(lipoyl)lysine. Enzyme N6-(dihydrolipoyl)lysine + NAD+ <=> Enzyme N6-(lipoyl)lysine + NADH + H+ (R07618, EC 1.8.1.4). Catalysed by dihydrolipoyl dehydrogenase: DLD (137163935).
Oxaloacetate <=> (S)-Malate. (S)-Malate + NAD+ <=> Oxaloacetate + NADH + H+ (R00342, EC 1.1.1.37). Catalysed by malate dehydrogenase: MDH2 (137146514).
Phosphoenolpyruvate => Pyruvate. ATP + Pyruvate <=> ADP + Phosphoenolpyruvate (R00200, EC 2.7.1.40). Catalysed by pyruvate kinase: PKM (137158236); pyruvate kinase isozymes R/L: PKLR (137147245).
Acetyl phosphate => Acetate. Acetyl phosphate + H2O <=> Acetate + Orthophosphate (R00317, EC 3.6.1.7). Catalysed by acylphosphatase: ACYP1 (137143356), 137150471, ACYP2 (137164334).
Acetyl-CoA => Acetate. Acetyl-CoA + H2O <=> CoA + Acetate (R00227, EC 3.1.2.1). Catalysed by acetyl-CoA hydrolase: ACOT12 (137167036).
Acetate <=> Acetyl adenylate. ATP + Acetate <=> Diphosphate + Acetyl adenylate (R00316, EC 6.2.1.1). Catalysed by acetyl-CoA synthetase: ACSS1 (137143253), 137143542, ACSS2 (137157227).
Acetyl adenylate <=> Acetyl-CoA. Acetyl adenylate + CoA <=> AMP + Acetyl-CoA (R00236, EC 6.2.1.1). Catalysed by acetyl-CoA synthetase: ACSS1, 137143542, ACSS2.
Pyruvate => Oxaloacetate. ATP + Pyruvate + HCO3- <=> ADP + Orthophosphate + Oxaloacetate (R00344, EC 6.4.1.1). Catalysed by pyruvate carboxylase: PC (137150266).
Acetyl-CoA => Malonyl-CoA. ATP + Acetyl-CoA + HCO3- <=> ADP + Orthophosphate + Malonyl-CoA (R00742, EC 6.4.1.2). Catalysed by acetyl-CoA carboxylase / biotin carboxylase 2: ACACB (137147414); acetyl-CoA carboxylase / biotin carboxylase 1: ACACA (137146630).
(R)-Lactate => Pyruvate. (R)-Lactate + 2 Ferricytochrome c <=> Pyruvate + 2 Ferrocytochrome c + 2 H+ (R00197, EC 1.1.2.4). Catalysed by D-lactate dehydrogenase (cytochrome): LDHD (137141315).
Phosphoenolpyruvate => Pyruvate. Nucleoside triphosphate + Pyruvate <=> NDP + Phosphoenolpyruvate (R02320, EC 2.7.1.40). Catalysed by pyruvate kinase: PKM; pyruvate kinase isozymes R/L: PKLR.
(S)-Malate <=> Fumarate. (S)-Malate <=> Fumarate + H2O (R01082, EC 4.2.1.2). Catalysed by fumarate hydratase, class II: FH (137167635).
(S)-Lactate <=> Pyruvate. (S)-Lactate + NAD+ <=> Pyruvate + NADH + H+ (R00703, EC 1.1.1.27). Catalysed by L-lactate dehydrogenase: 137148113, LDHB (137160615).
Ethanol <=> Acetaldehyde. Ethanol + NADP+ <=> Acetaldehyde + NADPH + H+ (R00746, EC 1.1.1.2). Catalysed by alcohol dehydrogenase (NADP+): AKR1A1 (137166155).
Acetaldehyde <=> Acetate. Acetaldehyde + NAD+ + H2O <=> Acetate + NADH + H+ (R00710, EC 1.2.1.3). Catalysed by aldehyde dehydrogenase family 9 member A1: ALDH9A1 (137142991).
Ethanol <=> Acetaldehyde. Ethanol + NAD+ <=> Acetaldehyde + NADH + H+ (R00754, EC 1.1.1.1). Catalysed by S-(hydroxymethyl)glutathione dehydrogenase / alcohol dehydrogenase: 137159047; alcohol dehydrogenase 4: 137159046.
(R)-S-Lactoylglutathione => (R)-Lactate. (R)-S-Lactoylglutathione + H2O <=> Glutathione + (R)-Lactate (R01736, EC 3.1.2.6). Catalysed by hydroxyacylglutathione hydrolase: 137144148.
(R)-Lactaldehyde <=> Methylglyoxal. (R)-Lactaldehyde + NAD+ <=> Methylglyoxal + NADH + H+ (R02527, EC 1.1.1.79). Catalysed by glyoxylate/hydroxypyruvate reductase: GRHPR (137156481), 137156483.
(R)-S-Lactoylglutathione <=> Methylglyoxal. (R)-S-Lactoylglutathione <=> Glutathione + Methylglyoxal (R02530, EC 4.4.1.5). Catalysed by lactoylglutathione lyase: GLO1 (137164150).

Name of this pathway: Pyruvate metabolism - Emydura macquarii macquarii (eastern short-necked turtle)
KEGG pathway emq00620
Class: Metabolism > Carbohydrate metabolism
